# DNA damage response > homologous recombination repair (HR) > Smc5-Smc6 complex > NSE2-SMC5-SMC6 subcomplex

Organism: Ceratophyllum demersum
Source: MapMan bin assignment (PLAZA 5.0)

DNA damage response > homologous recombination repair (HR) > Smc5-Smc6 complex > NSE2-SMC5-SMC6 subcomplex > component SMC5 (1):
CDE09G1121

DNA damage response > homologous recombination repair (HR) > Smc5-Smc6 complex > NSE2-SMC5-SMC6 subcomplex > component SMC6 (1):
CDE11G0310

Identifier: 14.3.6.1
Parent bin: DNA damage response > homologous recombination repair (HR) > Smc5-Smc6 complex
Child terms with annotated genes: DNA damage response > homologous recombination repair (HR) > Smc5-Smc6 complex > NSE2-SMC5-SMC6 subcomplex > component SMC5 (1); DNA damage response > homologous recombination repair (HR) > Smc5-Smc6 complex > NSE2-SMC5-SMC6 subcomplex > component SMC6 (1)
